L-valine biosynthesis in Pedobacter puniceus

Class: Amino-acid biosynthesis. Proteins placed by automatic annotation (unreviewed entries).

Sub-pathway: L-valine from pyruvate
Step 1 of 4: acetolactate synthase (EC 2.2.1.6). Genes: ilvN (GJJ64_12635, A0A7K0FPZ2), ilvB (GJJ64_12640, A0A7K0FRW8)
  2 pyruvate + H(+) = (2S)-2-acetolactate + CO2 [RHEA:25249]
Step 2 of 4: ketol-acid reductoisomerase (NADP(+)) (EC 1.1.1.86); ketol-acid reductoisomerase [NAD(P)(+)] (EC 1.1.1.383). Genes: ilvC (GJJ64_12630, A0A7K0FPZ4)
  (2R)-2,3-dihydroxy-3-methylbutanoate + NADP(+) = (2S)-2-acetolactate + NADPH + H(+) [RHEA:22068]
  (2R,3R)-2,3-dihydroxy-3-methylpentanoate + NADP(+) = (S)-2-ethyl-2-hydroxy-3-oxobutanoate + NADPH + H(+) [RHEA:13493]
Step 3 of 4: dihydroxy-acid dehydratase (EC 4.2.1.9). Genes: ilvD (GJJ64_12645, A0A7K0FQY0)
  (2R)-2,3-dihydroxy-3-methylbutanoate = 3-methyl-2-oxobutanoate + H2O [RHEA:24809]
  (2R,3R)-2,3-dihydroxy-3-methylpentanoate = (S)-3-methyl-2-oxopentanoate + H2O [RHEA:27694]
Step 4 of 4: branched-chain-amino-acid transaminase (EC 2.6.1.42). Genes: GJJ64_08655 (A0A7K0FMQ0), ilvE (GJJ64_12650, A0A7K0FQB1)
  L-leucine + 2-oxoglutarate = 4-methyl-2-oxopentanoate + L-glutamate [RHEA:18321]
  L-valine + 2-oxoglutarate = 3-methyl-2-oxobutanoate + L-glutamate [RHEA:24813]
  L-isoleucine + 2-oxoglutarate = (S)-3-methyl-2-oxopentanoate + L-glutamate [RHEA:24801]
